Organism: Glycine max
Source: PlantRegMap
Method: promoter motif matches that lie in conserved elements or pass the FunTFBS conservation filter

Targets with a functional binding site (FunTFBS) (31):
Glyma.01G014200, Glyma.01G199000, Glyma.02G045100, Glyma.02G066700, Glyma.02G145300, Glyma.02G150700, Glyma.03G059600, Glyma.04G081400, Glyma.06G083100, Glyma.06G151200, Glyma.07G034500, Glyma.08G179400, Glyma.10G023300, Glyma.10G222200, Glyma.11G042800, Glyma.11G242100, Glyma.12G091300, Glyma.13G049400, Glyma.13G061800, Glyma.13G091300, Glyma.13G318500, Glyma.13G338800, Glyma.13G341700, Glyma.13G363300, Glyma.16G181500,
Glyma.17G235600, Glyma.18G165200, Glyma.18G188600, Glyma.19G025900, Glyma.19G200000, Glyma.19G260400

Targets with a motif in a conserved element (312):
Glyma.13G049700 Glyma.12G070400 Glyma.05G064400 Glyma.14G107400 Glyma.13G018200 Glyma.13G016200 Glyma.06G045400 Glyma.14G069700 Glyma.02G251200 Glyma.13G023500 Glyma.01G207600 Glyma.13G017800 Glyma.10G205900 Glyma.09G285600 Glyma.03G216700 Glyma.18G251800 Glyma.13G097700 Glyma.08G095200 Glyma.13G019100 Glyma.20G078200 Glyma.13G277600 Glyma.06G061400 Glyma.13G021000 Glyma.09G110100 Glyma.09G088300
Glyma.19G148700 Glyma.04G022800 Glyma.20G189500 Glyma.17G013200 Glyma.11G109800 Glyma.08G252900 Glyma.17G076900 Glyma.18G040700 Glyma.16G141500 Glyma.16G076600 Glyma.18G238300 Glyma.13G019700 Glyma.05G022700 Glyma.03G041300 Glyma.10G126900 Glyma.15G166600 Glyma.15G093100 Glyma.U034200 Glyma.18G139000 Glyma.17G146200 Glyma.03G109100 Glyma.09G218600 Glyma.10G087200 Glyma.13G017400 Glyma.02G166400
Glyma.06G201200 Glyma.05G112100 Glyma.17G199500 Glyma.14G090100 Glyma.18G076100 Glyma.12G133200 Glyma.08G329300 Glyma.08G042700 Glyma.13G017500 Glyma.02G303800 Glyma.08G043000 Glyma.13G287100 Glyma.19G118500 Glyma.13G209100 Glyma.12G054900 Glyma.10G197000 Glyma.07G217700 Glyma.07G016900 Glyma.01G084900 Glyma.03G222200 Glyma.05G139900 Glyma.01G180900 Glyma.15G015300 Glyma.11G065000 Glyma.05G004300
Glyma.13G016500 Glyma.19G097400 Glyma.13G017900 Glyma.13G016800 Glyma.06G011300 Glyma.12G114300 Glyma.05G098400 Glyma.13G237700 Glyma.18G167300 Glyma.04G238000 Glyma.01G195200 Glyma.02G166000 Glyma.13G255200 Glyma.17G201600 Glyma.13G358700 Glyma.13G019800 Glyma.13G018900 Glyma.12G130000 Glyma.07G122500 Glyma.13G016900 Glyma.04G016400 Glyma.17G238700 Glyma.19G004800 Glyma.09G021400 Glyma.09G244000
Glyma.02G147100 Glyma.10G196500 Glyma.13G016000 Glyma.13G050300 Glyma.20G158900 Glyma.14G214500 Glyma.01G234300 Glyma.13G022200 Glyma.15G183700 Glyma.03G056000 Glyma.13G021300 Glyma.10G275400 Glyma.04G247900 Glyma.13G015900 Glyma.04G246600 Glyma.17G037400 Glyma.03G255000 Glyma.13G017100 Glyma.07G048300 Glyma.01G215800 Glyma.12G169900 Glyma.19G044700 Glyma.17G209300 Glyma.10G073700 Glyma.13G024200
Glyma.08G285800 Glyma.13G018500 Glyma.20G196600 Glyma.07G032400 Glyma.13G018000 Glyma.08G031500 Glyma.20G183700 Glyma.07G217600 Glyma.15G237600 Glyma.09G161700 Glyma.13G020200 Glyma.04G164300 Glyma.16G200300 Glyma.04G168700 Glyma.02G237000 Glyma.06G023600 Glyma.20G200100 Glyma.13G018600 Glyma.05G150200 Glyma.07G013100 Glyma.04G251700 Glyma.16G212800 Glyma.04G137600 Glyma.13G019500 Glyma.03G017100
Glyma.09G258400 Glyma.15G061000 Glyma.02G067600 Glyma.13G023400 Glyma.13G015200 Glyma.07G080300 Glyma.16G031300 Glyma.13G253900 Glyma.13G015400 Glyma.12G129800 Glyma.05G235500 Glyma.13G013400 Glyma.07G116300 Glyma.15G224600 Glyma.05G212100 Glyma.07G108900 Glyma.04G054600 Glyma.04G124300 Glyma.02G244600 Glyma.17G258900 Glyma.17G076100 Glyma.15G074000 Glyma.13G020700 Glyma.13G118400 Glyma.02G001800
Glyma.04G172300 Glyma.19G109400 Glyma.13G014800 Glyma.13G344000 Glyma.16G109300 Glyma.01G015500 Glyma.13G278400 Glyma.13G017200 Glyma.13G019000 Glyma.12G123900 Glyma.08G289300 Glyma.10G177200 Glyma.09G068000 Glyma.15G088300 Glyma.12G195500 Glyma.13G022900 Glyma.04G145000 Glyma.19G156700 Glyma.01G177400 Glyma.09G148600 Glyma.01G152400 Glyma.13G018300 Glyma.20G193700 Glyma.20G179200 Glyma.02G055600
Glyma.15G154300 Glyma.10G027000 Glyma.18G234300 Glyma.09G200000 Glyma.14G172300 Glyma.20G149600 Glyma.14G188600 Glyma.13G020500 Glyma.13G020600 Glyma.20G171300 Glyma.02G142100 Glyma.12G223100 Glyma.13G022600 Glyma.13G014900 Glyma.15G006300 Glyma.16G035100 Glyma.17G073300 Glyma.13G016600 Glyma.13G017000 Glyma.13G014000 Glyma.20G107000 Glyma.06G314300 Glyma.13G023000 Glyma.13G013300 Glyma.06G083000
Glyma.15G052800 Glyma.13G015300 Glyma.13G014400 Glyma.01G119600 Glyma.17G040800 Glyma.09G164300 Glyma.06G264500 Glyma.04G060800 Glyma.13G021400 Glyma.17G163000 Glyma.08G259300 Glyma.13G022400 Glyma.02G058800 Glyma.19G211700 Glyma.13G087200 Glyma.03G145500 Glyma.13G219100 Glyma.13G019200 Glyma.13G019300 Glyma.13G022300 Glyma.19G238000 Glyma.05G070700 Glyma.09G187300 Glyma.13G015100 Glyma.01G047700
Glyma.02G171900 Glyma.07G048500 Glyma.08G301000 Glyma.13G013200 Glyma.17G090900 Glyma.01G153300 Glyma.13G017700 Glyma.04G023600 Glyma.04G224600 Glyma.08G265900 Glyma.06G114800 Glyma.11G058700 Glyma.08G122500 Glyma.13G017600 Glyma.11G074400 Glyma.11G026600 Glyma.06G116100 Glyma.13G014300 Glyma.05G189600 Glyma.03G154200 Glyma.16G010000 Glyma.06G237200 Glyma.17G179600 Glyma.06G275600 Glyma.08G202200
Glyma.17G212100 Glyma.17G240400 Glyma.13G015800 Glyma.10G276300 Glyma.08G284600 Glyma.03G004300 Glyma.13G119400 Glyma.10G026800 Glyma.15G232200 Glyma.13G078300 Glyma.17G153400 Glyma.06G291900 Glyma.18G078800 Glyma.13G019600 Glyma.02G215300 Glyma.20G131700 Glyma.13G022800 Glyma.10G245000 Glyma.16G143300 Glyma.13G018400 Glyma.18G249500 Glyma.10G199600 Glyma.15G115800 Glyma.08G107100 Glyma.12G201300
Glyma.11G055800 Glyma.08G214000 Glyma.13G023100 Glyma.04G141200 Glyma.10G184900 Glyma.14G219900 Glyma.03G240700 Glyma.17G143600 Glyma.13G018800 Glyma.17G053000 Glyma.15G127700 Glyma.13G012000

Regulon: Glyma.13G120700 targets
